# Glycerolipid metabolism - Mycobacterium adipatum
KEGG pathway madi00561
Organism: Mycobacterium adipatum (Prokaryotes > Bacteria > Actinomycetota > Mycobacterium)
The steps and any description are KEGG's general ones. This genome's genes are matched to them by orthology.
Only part of this genome's gene assignments is listed here.
Class: Metabolism > Lipid metabolism

## Acylglycerol degradation (module M00098, complete in this genome)
1) Triacylglycerol => 1,2-Diacyl-sn-glycerol. Triacylglycerol + H2O <=> 1,2-Diacyl-sn-glycerol + Fatty acid (R02250, EC 3.1.1.3). Catalysed by triacylglycerol lipase: A7U43_09030.
2) 1,2-Diacyl-sn-glycerol => 1-Acylglycerol. 1,2-Diacyl-sn-glycerol + H2O <=> 1-Acylglycerol + Fatty acid (R02687, EC 3.1.1.3). Catalysed by triacylglycerol lipase: A7U43_09030.
3) 1-Acylglycerol => Glycerol. 1-Acylglycerol + H2O <=> Glycerol + Fatty acid (R01351, EC 3.1.1.23). Catalysed by acylglycerol lipase: A7U43_01425.

## Further reactions
  sn-Glycerol 3-phosphate => 1-Acyl-sn-glycerol 3-phosphate. sn-Glycerol 3-phosphate + Acyl-CoA <=> 1-Acyl-sn-glycerol 3-phosphate + CoA (R00851, EC 2.3.1.15). Catalysed by glycerol-3-phosphate O-acyltransferase: A7U43_11820.
  1-Acyl-sn-glycerol 3-phosphate => Phosphatidate. Phosphatidate + CoA <=> 1-Acyl-sn-glycerol 3-phosphate + Acyl-CoA (R02241, EC 2.3.1.51). Catalysed by 1-acyl-sn-glycerol-3-phosphate acyltransferase: A7U43_13685.
  1,2-Diacyl-sn-glycerol => Triacylglycerol. Triacylglycerol + CoA <=> 1,2-Diacyl-sn-glycerol + Acyl-CoA (R02251, EC 2.3.1.20). Catalysed by wax synthase / diacylglycerol O-acyltransferase: A7U43_01175, A7U43_02650, A7U43_11810, A7U43_13405, A7U43_15690, A7U43_16315, A7U43_18010, A7U43_22940, A7U43_24855, A7U43_26645; diacylglycerol O-acyltransferase / trehalose O-mycolyltransferase / mycolyltransferase Ag85: A7U43_04775, A7U43_04780, A7U43_15350, A7U43_15695, A7U43_19335, A7U43_22170.
  sn-Glycerol 3-phosphate => Glycerol. sn-Glycerol 3-phosphate + H2O <=> Glycerol + Orthophosphate (R00841, EC 3.1.3.21). Catalysed by glycerol-1-phosphatase: A7U43_14535.
  Glycerol => sn-Glycerol 3-phosphate. ATP + Glycerol <=> ADP + sn-Glycerol 3-phosphate (R00847, EC 2.7.1.30). Catalysed by glycerol kinase: A7U43_24730.
  1,2-Diacyl-sn-glycerol => Phosphatidate. ATP + 1,2-Diacyl-sn-glycerol <=> ADP + Phosphatidate (R02240, EC 2.7.1.107). Catalysed by diacylglycerol kinase (ATP): A7U43_13095.
  Digalactosyl-diacylglycerol => 1,2-Diacyl-3-beta-D-galactosyl-sn-glycerol. Digalactosyl-diacylglycerol + H2O <=> 1,2-Diacyl-3-beta-D-galactosyl-sn-glycerol + D-Galactose (R04470, EC 3.2.1.22). Catalysed by alpha-galactosidase: A7U43_12455.
  D-Glyceraldehyde <=> D-Glycerate. D-Glyceraldehyde + NAD+ + H2O <=> D-Glycerate + NADH + H+ (R01752, EC 1.2.1.3). Catalysed by aldehyde dehydrogenase (NAD+): A7U43_01110, A7U43_02320, A7U43_04065, A7U43_07385, A7U43_10170, A7U43_11435, A7U43_15295, A7U43_19710, A7U43_21110, A7U43_26960.
  D-Glycerate => 2-Phospho-D-glycerate. D-Glycerate + ATP <=> 2-Phospho-D-glycerate + ADP (R08572, EC 2.7.1.165). Catalysed by glycerate 2-kinase: A7U43_13560, A7U43_19295.
  Glycerol <=> D-Glyceraldehyde. Glycerol + NADP+ <=> D-Glyceraldehyde + NADPH + H+ (R01041, EC 1.1.1.2). Catalysed by alcohol dehydrogenase (NADP+): A7U43_20705.

## Modules complete in this genome
  Acylglycerol degradation (M00098)
